UMP biosynthesis via de novo pathway in Limoniibacter endophyticus

Class: Pyrimidine metabolism. Proteins placed by automatic annotation (unreviewed entries).

Sub-pathway: (S)-dihydroorotate from bicarbonate
Step 1 of 3: carbamoyl-phosphate synthase (glutamine-hydrolyzing) (EC 6.3.5.5); glutaminase (EC 3.5.1.2). Genes: carA (GCM10010136_09050, A0A8J3DH12)
  hydrogencarbonate + L-glutamine + 2 ATP + H2O = carbamoyl phosphate + L-glutamate + 2 ADP + phosphate + 2 H(+) [RHEA:18633]
  L-glutamine + H2O = L-glutamate + NH4(+) [RHEA:15889]
Step 1 of 3: carbamoyl-phosphate synthase (glutamine-hydrolyzing) (EC 6.3.5.5); carbamoyl-phosphate synthase (ammonia) (EC 6.3.4.16). Genes: carB (GCM10010136_08980, A0A8J3DQA0)
  hydrogencarbonate + L-glutamine + 2 ATP + H2O = carbamoyl phosphate + L-glutamate + 2 ADP + phosphate + 2 H(+) [RHEA:18633]
  hydrogencarbonate + NH4(+) + 2 ATP = carbamoyl phosphate + 2 ADP + phosphate + 2 H(+) [RHEA:18029]
Step 2 of 3: aspartate carbamoyltransferase (EC 2.1.3.2). Genes: pyrB (GCM10010136_03340, A0A8J3DEY6)
  carbamoyl phosphate + L-aspartate = N-carbamoyl-L-aspartate + phosphate + H(+) [RHEA:20013]

Sub-pathway: orotate from (S)-dihydroorotate (quinone route)
Step 1 of 1: dihydroorotate dehydrogenase (quinone) (EC 1.3.5.2). Genes: pyrD (GCM10010136_33080, A0A8J3DK48)
  (S)-dihydroorotate + a quinone = orotate + a quinol [RHEA:30187]

Sub-pathway: UMP from orotate
Step 1 of 2: orotate phosphoribosyltransferase (EC 2.4.2.10). Genes: pyrE (GCM10010136_34760, A0A8J3DQS6)
  orotidine 5'-phosphate + diphosphate = orotate + 5-phospho-alpha-D-ribose 1-diphosphate [RHEA:10380]
Step 2 of 2: orotidine-5'-phosphate decarboxylase (EC 4.1.1.23). Genes: pyrF (GCM10010136_10660, A0A8J3GGT0)
  orotidine 5'-phosphate + H(+) = UMP + CO2 [RHEA:11596]
